Oxidative Phosphorylation in Litoreibacter arenae DSM 19593
Subsystem of EMBL GEMs Litoreibacter arenae DSM 19593, a genome-scale metabolic model of Litoreibacter arenae DSM 19593. It holds 14 reactions and 17 genes.
The model file names no subsystems; reactions are grouped by the subsystem or pathway that their identifiers have in BiGG, VMH, KEGG or MetaCyc, so a group may be only a fragment of its pathway.

1. Glycerol-3-phosphate dehydrogenase (ubiquinone-8) (G3PD5)
   Glycerol 3-phosphate + Ubiquinone-8 → Dihydroxyacetone phosphate + Ubiquinol-8  (cytosol)
   Genes: WP_021101233.1

2. Glucose dehydrogenase (ubiquinone-8 as acceptor) (periplasm) (GLCDpp)
   Ubiquinone-8 [cytosol] + D-Glucose [periplasm] + H2O [periplasm] → Ubiquinol-8 [cytosol] + D-Gluconate [periplasm] + H+ [periplasm]
   Genes: WP_021100280.1

3. L-Lactate dehydrogenase (ubiquinone) (L_LACD2), EC 1.1.2.3
   L-Lactate + Ubiquinone-8 → Pyruvate + Ubiquinol-8  (cytosol)
   Genes: WP_021102190.1 or WP_083483373.1

4. L-Lactate dehydrogenase (menaquinone) (L_LACD3), EC 1.1.2.3
   L-Lactate + Menaquinone 8 → Menaquinol 8 + Pyruvate  (cytosol)
   Genes: WP_021102190.1 or WP_083483373.1

5. NADH dehydrogenase (menaquinone-8 & 0 protons) (NADH10)
   H+ + Menaquinone 8 + NADH → Menaquinol 8 + NAD+  (cytosol)
   Genes: WP_021101336.1

6. NADPH Quinone Reductase (Ubiquinone-8) (NADPHQR2)
   H+ + NADPH + Ubiquinone-8 → NADP+ + Ubiquinol-8  (cytosol)
   Genes: WP_021101697.1

7. NADPH Quinone Reductase (Menaquinone-8) (NADPHQR3)
   H+ + Menaquinone 8 + NADPH → Menaquinol 8 + NADP+  (cytosol)
   Genes: WP_021101336.1

8. NAD transhydrogenase (NADTRHD), EC 1.6.1.3
   NAD+ + NADPH → NADH + NADP+  (cytosol)
   Genes: WP_021099794.1 and WP_021099795.1

9. QRr
   H+ + NADPH + Ubiquinone → NADP+ + Ubiquinol  (cytosol)
   Genes: WP_040818256.1

10. NAD(P) transhydrogenase (THD2), EC 1.6.1.1
   NADH [cytosol] + NADP+ [cytosol] + 2 H+ [extracellular space] → 2 H+ [cytosol] + NAD+ [cytosol] + NADPH [cytosol]
   Genes: WP_021099794.1 and WP_021099795.1

11. NAD(P) transhydrogenase (periplasm) (THD2pp), EC 1.6.1.1
   NADH [cytosol] + NADP+ [cytosol] + 2 H+ [periplasm] → 2 H+ [cytosol] + NAD+ [cytosol] + NADPH [cytosol]
   Genes: WP_021099794.1 and WP_021099795.1

12. Thioredoxin reductase (NADPH) (TRDR), EC 1.8.1.9
   H+ + NADPH + Oxidized thioredoxin → NADP+ + Reduced thioredoxin  (cytosol)
   Genes: WP_021100824.1 or WP_021101003.1 or WP_021102882.1 or (WP_021101003.1 and WP_021102478.1) or (WP_021101003.1 and WP_021102882.1)

13. CYO1a
   2 H+ [cytosol] + 2 Ferricytochrome c [cytosol] + Ubiquinol [cytosol] → 2 H+ [extracellular space] + 2 Ferrocytochrome c C42H53FeN8O6S2 [cytosol] + Ubiquinone [cytosol]

14. CYO1b
   0.5 O2 + 2 Ferrocytochrome c C42H53FeN8O6S2 → H2O + 2 Ferricytochrome c  (cytosol)
   Genes: WP_021099502.1 and WP_021099505.1 and WP_021099506.1 and WP_021099997.1